Gut microbiome atlas model msp_1666: Nicotinate and nicotinamide metabolism
Organism: [Mollicutes] bacterium Phil14 (metagenomic species pangenome msp_1666)
11 reactions.
The model file names no subsystems; reactions are grouped by the subsystem or pathway that their identifiers have in BiGG, VMH, KEGG or MetaCyc, so a group may be only a fragment of its pathway.

1. ATP:NAD+ 2'-phosphotransferase (rxn00077), EC 2.7.1.23
   ATP + NAD → NADP + ADP  (cytosol)

2. ATP:nicotinamide-nucleotide adenylyltransferase (rxn00105), EC 2.7.7.1, 2.7.7.18
   ATP + Nicotinamide ribonucleotide ⇌ NAD + PPi  (cytosol)

3. L-aspartate oxidase (rxn00338), EC 1.4.3.16
   O2 + L-Aspartate → H2O2 + H+ + Iminoaspartate  (cytosol)

4. Nicotinamide-D-ribonucleotide amidohydrolase (rxn01669), EC 3.5.1.42
   H2O + Nicotinamide ribonucleotide → NH3 + Nicotinate ribonucleotide  (cytosol)

5. Nicotinate D-ribonucleotide:pyrophosphate phosphoribosyltransferase (rxn01265), EC 2.4.2.11
   PPi + Nicotinate ribonucleotide ⇌ H+ + PRPP + Niacin  (cytosol)

6. Nicotinate D-ribonucleoside:orthophosphate ribosyltransferase (rxn01647), EC 2.4.2.1
   Phosphate + Nicotinate D-ribonucleoside ⇌ Niacin + Ribose 1-phosphate  (cytosol)

7. N-Ribosylnicotinamide:orthophosphate ribosyltransferase (rxn01646), EC 2.4.2.1
   Phosphate + N-Ribosylnicotinamide ⇌ Nicotinamide + Ribose 1-phosphate  (cytosol)

8. ATP:nicotinamide-nucleotide adenylyltransferase (rxn02155), EC 2.7.7.1, 2.7.7.18
   ATP + Nicotinate ribonucleotide ⇌ PPi + Deamido-NAD  (cytosol)

9. Deamido-NAD+:L-glutamine amido-ligase (AMP-forming) (rxn00190), EC 6.3.5.1
   H2O + ATP + L-Glutamine + Deamido-NAD → NAD + PPi + AMP + L-Glutamate  (cytosol)

10. Nicotinate D-ribonucleotide phosphohydrolase (rxn02400), EC 3.1.3.5
   H2O + Nicotinate ribonucleotide → Phosphate + H+ + Nicotinate D-ribonucleoside  (cytosol)

11. Nicotinamide ribonucleotide phosphohydrolase (rxn01670), EC 3.1.3.5
   H2O + Nicotinamide ribonucleotide → Phosphate + H+ + N-Ribosylnicotinamide  (cytosol)